Organism: Flammeovirga aprica JL-4. Proteins placed by automatic annotation (unreviewed entries).

Sub-pathway: ADP-L-glycero-beta-D-manno-heptose from D-glycero-beta-D-manno-heptose 7-phosphate
Step 4 of 4: ADP-glyceromanno-heptose 6-epimerase (EC 5.1.3.20). Genes: rfaD (HHU12_07280, A0A7X9RTR8)
  ADP-D-glycero-beta-D-manno-heptose = ADP-L-glycero-beta-D-manno-heptose [RHEA:17577]

Pathway: ADP-L-glycero-beta-D-manno-heptose biosynthesis (nucleotide-sugar biosynthesis) in Flammeovirga aprica JL-4.
